Pathway: Mitophagy - animal - Ursus americanus (American black bear)
KEGG pathway uar04137
Organism: Ursus americanus (American black bear) (Eukaryotes > Animals > Mammals > Carnivora)
Genes are placed on KEGG's reference pathway by orthology. The organism may not use every step.
Class: Cellular Processes > Transport and catabolism

Mitochondria act as the energy powerhouse of the cell, and are essential for eukaryotic cells to grow and function normally. However, deleterious byproducts of oxidative phosphorylation process called reactive oxidative species (ROS) lead to mitochondrial dysfunction. If the damage is too excessive to be repaired, such mitochondria are selectively recognized and targeted for degradation by a specific mode of autophagy, termed mitophagy. The loss of the mitochondrial membrane potential can induce mitophagy, involving the kinase PINK1 and the E3 ligase Parkin. PINK1 serves as the sensor for the mitochondrial depolarization and recruits Parkin, followed by ubiquitin-dependent recruitment of mitophagy receptors. There are also several PINK1/Parkin-independent mitophagy pathways, in which a group of LIR-containing receptors are required in response to different stimuli. Mitophagy contributes to the maintenance of a healthy mitochondrial network and the prevention of programmed cell death.

## Interactions and regulation (reference wiring, genes placed by orthology)
Key: -> activation, -| inhibition, => induced expression, =| repressed expression, --- binding, -+- dissociation, ..> indirect effect, -/- lost interaction, ... state change.
AMFR -> the complex of UBA52 group (UBA52, RPS27A, UBB, UBC, 123795660 [RP-L40e], 123798227 [UBB_C]) + MFN1 group (MFN1, MFN2, RHOT1, RHOT2, FKBP8, TOMM70) (ubiquitination)
SMURF1/SMURF2 -> the complex of UBA52 group + MFN1 group (ubiquitination)
TRAF2 -> the complex of UBA52 group + MFN1 group (ubiquitination)
MARCHF5 -> the complex of UBA52 group + MFN1 group (ubiquitination)
AMBRA1 -> PINK1; HUWE1
PINK1 -> BCL2L1 (phosphorylation)
BCL2L1 -| PGAM5
PGAM5 -| FUNDC1 (dephosphorylation)
FUNDC1 --- GABARAPL1 group (GABARAPL1, GABARAPL2, GABARAP, MAP1LC3B, MAP1LC3C, MAP1LC3A, 123790991 [MAP1LC])
HUWE1 -> the complex of UBA52 group + MFN1 group (ubiquitination)
the complex of PINK1 + TOMM40L/TOMM40 + TOMM70 + TOMM20/TOMM20L + TOMM7/123795178 [TOM7] -> SIAH1/123797289 [SIAH1]; ARIH1; BECN1/BECN2
the complex of PINK1 + TOMM40L/TOMM40 + TOMM70 + TOMM20/TOMM20L + TOMM7/123795178 [TOM7] -> PRKN (phosphorylation)
ARIH1 -> the complex of UBA52 group + MFN1 group (ubiquitination)
SIAH1/123797289 [SIAH1] -> the complex of UBA52 group + MFN1 group (ubiquitination)
PRKN -> the complex of UBA52 group + MFN1 group (ubiquitination)
PRKN -| MFN2
MFN2 --- OPA1
MUL1 -> the complex of UBA52 group + MFN1 group (ubiquitination)
TBK1 -> SQSTM1; CALCOCO2; OPTN (phosphorylation)
CALCOCO2 --- GABARAPL1 group
SQSTM1 --- GABARAPL1 group
OPTN --- GABARAPL1 group
USP8 -> PRKN
USP15 -| MFN1 group
MFN1 group --- TAX1BP1; SQSTM1; CALCOCO2; OPTN; NBR1
TAX1BP1 --- GABARAPL1 group
NBR1 --- GABARAPL1 group
USP30 -| MFN1 group
CSNK2A2/CSNK2A1/CSNK2B -| FUNDC1 (phosphorylation)
SRC -| FUNDC1 (phosphorylation)
ULK1 -> FUNDC1; BNIP3; BNIP3L (phosphorylation)
BNIP3L --- GABARAPL1 group
BNIP3 --- GABARAPL1 group
EIF2AK3 phosphorylates EIF2S1
EIF2S1 -> ATF4
ATF4 => PRKN
HRAS group (HRAS, KRAS, NRAS, MRAS, RRAS, RRAS2) -> HIF1A (indirect effect)
HIF1A => BNIP3; BNIP3L
MAPK10/MAPK9/MAPK8 -> JUN (phosphorylation)
E2F1 => BNIP3
RELA =| BNIP3
BCL2L13 --- GABARAPL1 group
FKBP8 --- GABARAPL1 group
MUL1 --- GABARAPL1 group
SAMM50 --- GABARAPL1 group
PHB2 --- GABARAPL1 group
NLRX1 --- GABARAPL1 group
MTX1/MTX3/MTX2 --- GABARAPL1 group
FOXO3 -> CITED2
CITED2 =| BNIP3L
SP1 => BNIP3L
TP53 => BNIP3L
RABGEF1 -> RAB5A/RAB5B/RAB5C
the complex of MON1B/MON1A + CCZ1 -> RAB7A/RAB7B
PRKN -> MITF; TFEB; TFE3 (indirect effect)
FIS1 -> TBC1D15/TBC1D17
TBC1D15/TBC1D17 -> RAB7A/RAB7B

## Genes
HRAS (123775506): GTPase HRas isoform X1 [K02833]
TBC1D17 (123776238): TBC1 domain family member 17 isoform X1 [K19945]
RRAS (123776255): ras-related protein R-Ras isoform X1 [K07829]
MAP1LC3B (123776674): microtubule-associated proteins 1A/1B light chain 3B [K10435]
RHOT1 (123776840): mitochondrial Rho GTPase 1 isoform X1 [K07870; EC 3.6.5.-]
FIS1 (123777283): mitochondrial fission 1 protein [K17969]
BNIP3L (123777393): BCL2/adenovirus E1B 19 kDa protein-interacting protein 3-like isoform X1 [K15465]
BCL2L13 (123778006): bcl-2-like protein 13 isoform X1 [K15485]
RELA (123778302): transcription factor p65 [K04735]
TFEB (123779154): transcription factor EB [K15590]
ATG9A (123779479): autophagy-related protein 9A isoform X1 [K17907]
MFN2 (123779618): mitofusin-2 [K06030; EC 3.6.5.-]
UBB (123779762): polyubiquitin-B [K08770]
UBA52 (123779925): ubiquitin-60S ribosomal protein L40 [K02927]
FKBP8 (123779960): peptidyl-prolyl cis-trans isomerase FKBP8 isoform X1 [K09574; EC 5.2.1.8]
UBC (123780227): polyubiquitin-C [K08770]
SAMM50 (123780525): sorting and assembly machinery component 50 homolog [K07277]
ATF4 (123780649): cyclic AMP-dependent transcription factor ATF-4 [K04374]
VCP (123781007): transitional endoplasmic reticulum ATPase [K13525]
PHB2 (123781537): LOW QUALITY PROTEIN: prohibitin-2 [K17081]
GABARAPL1 (123781641): gamma-aminobutyric acid receptor-associated protein-like 1 [K08341]
RAB5C (123781866): ras-related protein Rab-5C [K07889]
BECN1 (123781873): beclin-1 isoform X1 [K08334]
NBR1 (123781965): next to BRCA1 gene 1 protein isoform X1 [K17987]
PINK1 (123782135): serine/threonine-protein kinase PINK1, mitochondrial [K05688; EC 2.7.11.1]
MUL1 (123782332): mitochondrial ubiquitin ligase activator of NFKB 1 [K15688; EC 2.3.2.27]
TOMM20 (123782919): mitochondrial import receptor subunit TOM20 homolog [K17770]
RHOT2 (123783258): mitochondrial Rho GTPase 2 isoform X1 [K07871; EC 3.6.5.-]
MTX1 (123783428): metaxin-1 [K17776]
TOMM40L (123783567): mitochondrial import receptor subunit TOM40B [K11518]
TOMM70 (123784109): mitochondrial import receptor subunit TOM70 [K17768]
RABGEF1 (123784708): rab5 GDP/GTP exchange factor isoform X1 [K20131]
RAB7B (123785667): ras-related protein Rab-7b [K07898]
RPS27A (123785937): ubiquitin-40S ribosomal protein S27a [K02977]
MFN1 (123786410): mitofusin-1 [K21356; EC 3.6.5.-]
TBC1D15 (123787121): TBC1 domain family member 15 isoform X1 [K20168]
TBK1 (123787173): serine/threonine-protein kinase TBK1 isoform X1 [K05410; EC 2.7.11.10]
USP15 (123787187): ubiquitin carboxyl-terminal hydrolase 15 isoform X1 [K21343; EC 3.4.19.12]
RAB5B (123787269): ras-related protein Rab-5B [K07888]
MAPK10 (123788054): mitogen-activated protein kinase 10 isoform X1 [K04440; EC 2.7.11.24]
USP30 (123788220): ubiquitin carboxyl-terminal hydrolase 30 isoform X1 [K11851; EC 3.4.19.12]
RAB5A (123788339): ras-related protein Rab-5A [K07887]
MRAS (123788418): ras-related protein M-Ras isoform X1 [K07831]
ATG9B (123788782): autophagy-related protein 9B [K17907]
TAX1BP1 (123789129): tax1-binding protein 1 isoform X1 [K21347]
TOMM7 (123789181): mitochondrial import receptor subunit TOM7 homolog isoform X1 [K17771]
OPTN (123789989): optineurin isoform X1 [K19946]
SQSTM1 (123790491): sequestosome-1 [K14381]
MAPK9 (123790496): mitogen-activated protein kinase 9 isoform X1 [K04440; EC 2.7.11.24]
ARIH1 (123790708): E3 ubiquitin-protein ligase ARIH1 [K11968; EC 2.3.2.31]
123790991: microtubule-associated proteins 1A/1B light chain 3C-like [K10435]
BECN2 (123790998): beclin-2 [K08334]
CSNK2B (123791006): casein kinase II subunit beta [K03115]
MAP1LC3C (123791286): microtubule-associated proteins 1A/1B light chain 3C-like [K10435]
GABARAPL2 (123791319): gamma-aminobutyric acid receptor-associated protein-like 2 [K08341]
MON1B (123791324): vacuolar fusion protein MON1 homolog B [K20195]
MTX3 (123791531): metaxin-3 isoform X1 [K17776]
RRAS2 (123791661): ras-related protein R-Ras2 isoform X1 [K07830]
TP53 (123792132): cellular tumor antigen p53 [K04451]
GABARAP (123792166): LOW QUALITY PROTEIN: gamma-aminobutyric acid receptor-associated protein [K08341]
NLRX1 (123792650): NLR family member X1 isoform X1 [K12653]
HUWE1 (123793527): E3 ubiquitin-protein ligase HUWE1 isoform X1 [K10592; EC 2.3.2.26]
FUNDC1 (123794549): FUN14 domain-containing protein 1 [K17986]
SP1 (123794698): transcription factor Sp1 [K04684]
NRAS (123795037): GTPase NRas [K07828]
123795178: mitochondrial import receptor subunit TOM7 homolog [K17771]
JUN (123795376): transcription factor AP-1 [K04448]
123795660: ubiquitin-large subunit ribosomal protein L40e [K02927]
TRAF2 (123796334): TNF receptor-associated factor 2 isoform X1 [K03173; EC 2.3.2.27]
SRC (123796968): proto-oncogene tyrosine-protein kinase Src [K05704; EC 2.7.10.2]
TFE3 (123797175): LOW QUALITY PROTEIN: transcription factor E3 [K09105]
123797289: E3 ubiquitin-protein ligase SIAH1-like [K04506; EC 2.3.2.27]
PRKN (123797535): E3 ubiquitin-protein ligase parkin isoform X1 [K04556; EC 2.3.2.31]
MTX2 (123798072): metaxin-2 [K17776]
MAP1LC3A (123798215): microtubule-associated proteins 1A/1B light chain 3A [K10435]
123798227: LOW QUALITY PROTEIN: polyubiquitin-like [K08770]
E2F1 (123798360): transcription factor E2F1 [K17454]
SIAH1 (123798384): E3 ubiquitin-protein ligase SIAH1 isoform X1 [K04506; EC 2.3.2.27]
AMFR (123798420): E3 ubiquitin-protein ligase AMFR [K10636; EC 2.3.2.36]
CSNK2A2 (123798458): casein kinase II subunit alpha' isoform X1 [K03097; EC 2.7.11.1]
FOXO3 (123798497): forkhead box protein O3 [K09408]
MON1A (123798677): vacuolar fusion protein MON1 homolog A [K20195]
BCL2L1 (123798690): bcl-2-like protein 1 [K04570]
CSNK2A1 (123798805): casein kinase II subunit alpha isoform X1 [K03097; EC 2.7.11.1]
MITF (123799137): microphthalmia-associated transcription factor isoform X1 [K09455]
AMBRA1 (123799572): activating molecule in BECN1-regulated autophagy protein 1 isoform X1 [K17985]
EIF2AK3 (123799721): eukaryotic translation initiation factor 2-alpha kinase 3 [K08860; EC 2.7.11.1]
BNIP3 (123800038): BCL2/adenovirus E1B 19 kDa protein-interacting protein 3 [K15464]
MAPK8 (123800287): mitogen-activated protein kinase 8 isoform X1 [K04440; EC 2.7.11.24]
MARCHF5 (123800300): E3 ubiquitin-protein ligase MARCHF5 [K10660; EC 2.3.2.27]
HIF1A (123800588): hypoxia-inducible factor 1-alpha isoform X1 [K08268]
EIF2S1 (123800625): eukaryotic translation initiation factor 2 subunit 1 [K03237]
TOMM20L (123800663): TOMM20-like protein 1 [K17770]
KRAS (123801699): GTPase KRas isoform X1 [K07827]
USP8 (123801789): ubiquitin carboxyl-terminal hydrolase 8 isoform X1 [K11839; EC 3.4.19.12]
RAB7A (123802067): ras-related protein Rab-7a [K07897; EC 3.6.5.2]
OPA1 (123802205): dynamin-like 120 kDa protein, mitochondrial isoform X1 [K17079; EC 3.6.5.5]
TOMM40 (123802247): mitochondrial import receptor subunit TOM40 homolog [K11518]
CCZ1 (123802527): vacuolar fusion protein CCZ1 homolog [K27045]
SMURF1 (123802558): E3 ubiquitin-protein ligase SMURF1 isoform X1 [K04678; EC 2.3.2.26]
CALCOCO2 (123802839): calcium-binding and coiled-coil domain-containing protein 2 [K21348]
SMURF2 (123803252): E3 ubiquitin-protein ligase SMURF2 [K04678; EC 2.3.2.26]
ULK1 (123803317): serine/threonine-protein kinase ULK1 isoform X1 [K21357; EC 2.7.11.1]
CITED2 (123803359): cbp/p300-interacting transactivator 2 [K21361]
PGAM5 (123803885): serine/threonine-protein phosphatase PGAM5, mitochondrial isoform X1 [K15637; EC 3.1.3.16]

## Compounds on the reference map, across all species
GDP; GTP

## Related pathways
Autophagy - animal; Apoptosis
